# Cyanoamino acid metabolism - Heliangelus exortis (tourmaline sunangel)
KEGG pathway hek00460
Organism: Heliangelus exortis (tourmaline sunangel)
Genes are placed on KEGG's reference pathway by orthology. The organism may not use every step.
Only part of this genome's gene assignments is listed here.
Class: Metabolism > Metabolism of other amino acids

Reactions:
  L-Asparagine => L-Aspartate. L-Asparagine + H2O <=> L-Aspartate + Ammonia (R00485, EC 3.5.1.1). Catalysed by L-asparaginase / beta-aspartyl-peptidase: ASRGL1 (139795079).
  3-Cyano-L-alanine => gamma-Glutamyl-beta-cyanoalanine. 3-Cyano-L-alanine + L-Glutamate <=> gamma-Glutamyl-beta-cyanoalanine + H2O (R03970, EC 2.3.2.2). Catalysed by gamma-glutamyltranspeptidase / glutathione hydrolase / leukotriene-C4 hydrolase: GGT1 (139805173), GGT5 (139805174).
  3-Aminopropiononitrile => gamma-Glutamyl-beta-aminopropiononitrile. 3-Aminopropiononitrile + L-Glutamate <=> gamma-Glutamyl-beta-aminopropiononitrile + H2O (R03971, EC 2.3.2.2). Catalysed by gamma-glutamyltranspeptidase / glutathione hydrolase / leukotriene-C4 hydrolase: GGT1, GGT5.
